Organism: Nitrosomonas nitrosa. Proteins placed by automatic annotation (unreviewed entries).

Sub-pathway: 5-aminolevulinate from L-glutamyl-tRNA(Glu)
Step 1 of 2: glutamyl-tRNA reductase (EC 1.2.1.70). Genes: hemA (SAMN05421880_11451, A0A1I4QAS1)
  (S)-4-amino-5-oxopentanoate + tRNA(Glu) + NADP(+) = L-glutamyl-tRNA(Glu) + NADPH + H(+) [RHEA:12344]
Step 2 of 2: glutamate-1-semialdehyde 2,1-aminomutase (EC 5.4.3.8). Genes: hemL (SAMN05421880_12710, A0A1I4SWX4)
  (S)-4-amino-5-oxopentanoate = 5-aminolevulinate [RHEA:14265]

Sub-pathway: coproporphyrinogen-III from 5-aminolevulinate
Step 1 of 4: porphobilinogen synthase (EC 4.2.1.24). Genes: SAMN05421880_101129 (A0A1I4L141)
  2 5-aminolevulinate = porphobilinogen + 2 H2O + H(+) [RHEA:24064]
Step 2 of 4: hydroxymethylbilane synthase (EC 2.5.1.61). Genes: hemC (SAMN05421880_11143, A0A1I4PI13)
  4 porphobilinogen + H2O = hydroxymethylbilane + 4 NH4(+) [RHEA:13185]
Step 3 of 4: uroporphyrinogen-III synthase (EC 4.2.1.75). Genes: SAMN05421880_11144 (A0A1I4PI33)
  hydroxymethylbilane = uroporphyrinogen III + H2O [RHEA:18965]
Step 4 of 4: uroporphyrinogen decarboxylase (EC 4.1.1.37). Genes: hemE (SAMN05421880_12043, A0A1I4RRA0)
  uroporphyrinogen III + 4 H(+) = coproporphyrinogen III + 4 CO2 [RHEA:19865]

Sub-pathway: protoporphyrinogen-IX from coproporphyrinogen-III (O2 route)
Step 1 of 1: coproporphyrinogen oxidase (EC 1.3.3.3). Genes: hemF (SAMN05421880_10763, A0A1I4NCT5)
  coproporphyrinogen III + O2 + 2 H(+) = protoporphyrinogen IX + 2 CO2 + 2 H2O [RHEA:18257]

Sub-pathway: protoporphyrin-IX from protoporphyrinogen-IX
Step 1 of 1. Genes: SAMN05421880_10445 (A0A1I4MES8), SAMN05421880_12526 (A0A1I4SM09)
  protoporphyrinogen IX + 3 A = protoporphyrin IX + 3 AH2 [RHEA:62000]

Pathway: protoporphyrin-IX biosynthesis (porphyrin-containing compound metabolism) in Nitrosomonas nitrosa.
